Betaine biosynthesis via choline pathway in Streptomyces lincolnensis

Class: Amine and polyamine biosynthesis. Proteins placed by automatic annotation (unreviewed entries).

Sub-pathway: betaine aldehyde from choline (cytochrome c reductase route)
Step 1 of 1: choline dehydrogenase (EC 1.1.99.1). Genes: SLINC_8164 (A0A1B1MP94)
  choline + A = betaine aldehyde + AH2 [RHEA:17433]
